Pantothenate and CoA biosynthesis in Thiomonas sp. (strain 3As)
Subsystem of Path2Models BMID000000142146, a genome-scale metabolic model of Thiomonas sp. (strain 3As). It holds 20 reactions and 17 genes.
The model assigns no subsystems; reactions are grouped by the KEGG pathway of their KEGG reaction, so a group may be only a fragment of its pathway. Arrows are two-way because the pipeline did not curate directions.

1. 5,6-Dihydrouracil amidohydrolase (MNXR1580_i), EC 3.5.2.2
   H2O + 5,6-dihydrouracil <=> H(+) + N-carbamoyl-beta-alaninate  (intracellular)
   Genes: hydA [THI_3626]

2. pyruvate:pyruvate acetaldehydetransferase (decarboxylating) (MNXR392_i), EC 2.2.1.6, 4.1.3.18
   H(+) + 2 pyruvate <=> CO(2) + 2-acetyllactate  (intracellular)
   Genes: ilvN [THI_2487] or THI_RS11410 [THI_2488]

3. 2,3-Dihydroxy-3-methylbutanoate:NADP+ oxidoreductase (isomerizing) (MNXR3145_i), EC 1.1.1.86
   H(+) + 2-acetyllactate + NADPH <=> NADP(+) + 2,3-dihydroxy-3-methylbutanoate  (intracellular)
   Genes: ilvC [THI_2486]

4. 2,3-Dihydroxy-3-methylbutanoate hydro-lyase (MNXR1535_i), EC 4.2.1.9
   2,3-dihydroxy-3-methylbutanoate <=> H2O + 3-methyl-2-oxobutanoate  (intracellular)
   Genes: ilvD [THI_1766] or ilvD [THI_1823]

5. L-Valine:2-oxoglutarate aminotransferase (MNXR32586_i), EC 2.6.1.42, 2.6.1.6
   3-methyl-2-oxobutanoate + L-glutamate <=> L-valine zwitterion + 2-oxoglutarate  (intracellular)
   Genes: THI_RS15280 [THI_3313] or THI_RS11200 [THI_2443]

6. 5,10-Methylenetetrahydrofolate:3-methyl-2-oxobutanoate hydroxymethyltransferase (MNXR3626_i), EC 2.1.2.11
   (6R)-5,10-methylenetetrahydrofolate + H2O + 3-methyl-2-oxobutanoate <=> (6S)-5,6,7,8-tetrahydrofolate + 2-dehydropantoate  (intracellular)
   Genes: panB [THI_1220]

7. (R)-Pantoate:NADP+ 2-oxidoreductase (MNXR1788_i), EC 1.1.1.169
   H(+) + NADPH + 2-dehydropantoate <=> NADP(+) + (R)-pantoate  (intracellular)
   Genes: THI_RS05680 [THI_1247]

8. (R)-Pantoate:beta-alanine ligase (AMP-forming) (MNXR4088_i), EC 6.3.2.1
   H(+) + diphosphate(3-) + AMP + (R)-pantothenate <=> beta-alanine zwitterion + ATP + (R)-pantoate  (intracellular)
   Genes: panC [THI_1219]

9. L-aspartate 1-carboxy-lyase (beta-alanine-forming) (MNXR855_i), EC 4.1.1.11, 4.1.1.15
   H(+) + L-aspartate(1-) <=> CO(2) + beta-alanine zwitterion  (intracellular)
   Genes: panD [THI_2357]

10. Pantothenate amidohydrolase (MNXR6078_i), EC 3.5.1.22
   H2O + (R)-pantothenate <=> beta-alanine zwitterion + (R)-pantoate  (intracellular)
   Genes: panC [THI_1219]

11. N-[(R)-4'-Phosphopantothenoyl]-L-cysteine carboxy-lyase (MNXR4382_i), EC 4.1.1.36
   H(+) + N-[(R)-4-phosphonatopantothenoyl]-L-cysteinate <=> CO(2) + D-pantetheine 4'-phosphate  (intracellular)
   Genes: coaBC [THI_1019]

12. ATP:pantothenate 4'-phosphotransferase (MNXR5843_i), EC 2.7.1.33, 2.7.1.34
   H(+) + D-pantetheine 4'-phosphate + ADP <=> pantetheine + ATP  (intracellular)
   Genes: THI_RS11845 [THI_2587]

13. ATP:pantetheine-4'-phosphate adenylyltransferase (MNXR4514_i), EC 2.7.7.3
   H(+) + ATP + D-pantetheine 4'-phosphate <=> diphosphate(3-) + 3'-dephospho-CoA(2-)  (intracellular)
   Genes: coaD [THI_0978]

14. ATP:dephospho-CoA 3'-phosphotransferase (MNXR1772_i), EC 2.7.1.24
   H(+) + CoA + ADP <=> ATP + 3'-dephospho-CoA(2-)  (intracellular)
   Genes: coaE [THI_0416]

15. Dephospho-CoA nucleotidohydrolase (MNXR1773_i), EC 3.6.1.9
   H2O + 3'-dephospho-CoA(2-) <=> 2 H(+) + AMP + D-pantetheine 4'-phosphate  (intracellular)
   Genes: coaD [THI_0978]

16. (R)-4'-Phosphopantothenate:L-cysteine ligase (MNXR4401_i), EC 6.3.2.5
   H(+) + diphosphate(3-) + AMP + N-[(R)-4-phosphonatopantothenoyl]-L-cysteinate <=> ATP + (R)-4'-phosphopantothenate + L-cysteine zwitterion  (intracellular)
   Genes: coaBC [THI_1019]

17. (R)-4'-Phosphopantothenate:L-cysteine ligase (MNXR4400_i), EC 6.3.2.5
   (R)-4'-phosphopantothenate + L-cysteine zwitterion + CTP(3-) <=> H(+) + diphosphate(3-) + CMP + N-[(R)-4-phosphonatopantothenoyl]-L-cysteinate  (intracellular)
   Genes: coaBC [THI_1019]

18. ATP:pantothenate 4'-phosphotransferase (MNXR15661_i), EC 2.7.1.33
   H(+) + N-[(R)-4-phosphonatopantothenoyl]-L-cysteinate + ADP <=> ATP + N-[(R)-pantothenoyl]-L-cysteinate  (intracellular)
   Genes: THI_RS11845 [THI_2587]

19. ATP:pantothenate 4'-phosphotransferase (MNXR4362_i), EC 2.7.1.33
   H(+) + (R)-4'-phosphopantothenate + ADP <=> ATP + (R)-pantothenate  (intracellular)
   Genes: THI_RS11845 [THI_2587]

20. CoA:apo-[acyl-carrier-protein] pantetheinephosphotransferase (MNXR35618_i), EC 2.7.8.-, 2.7.8.7
   CoA + apo-[acyl-carrier protein] <=> adenosine 3',5'-bisphosphate + holo-[acyl-carrier protein]  (intracellular)
   Genes: acpS [THI_2765] or THI_RS08715 [THI_1903]